Organism: Nocardiopsis gilva YIM 90087. Proteins placed by automatic annotation (unreviewed entries).

Member: cytochrome-c oxidase (EC 7.1.1.9). Genes: ctaD (CDO52_11450, A0A223S5L2), ctaD (CDO52_16800, A0A223S7Y0)
  4 Fe(II)-[cytochrome c] + O2 + 8 H(+)(in) = 4 Fe(III)-[cytochrome c] + 2 H2O + 4 H(+)(out) [RHEA:11436]

Pathway: oxidative phosphorylation (energy metabolism) in Nocardiopsis gilva YIM 90087.
